Organism: Arcanobacterium phocae. Proteins placed by automatic annotation (unreviewed entries).

Other members. Genes: SAMN04489737_1338 (A0A1H2LIX9)

Pathway: proteasomal Pup-dependent pathway (protein degradation) in Arcanobacterium phocae.
